L-lysine biosynthesis via DAP pathway in Paenibacillus pectinilyticus

Class: Amino-acid biosynthesis. Proteins placed by automatic annotation (unreviewed entries).

Sub-pathway: (S)-tetrahydrodipicolinate from L-aspartate
Step 1 of 4: aspartate kinase (EC 2.7.2.4). Genes: A8709_31810 (A0A1C0ZWC0), A8709_19490 (A0A1C1A058)
  L-aspartate + ATP = 4-phospho-L-aspartate + ADP [RHEA:23776]
Step 2 of 4: aspartate-semialdehyde dehydrogenase (EC 1.2.1.11). Genes: asd (A8709_19495, A0A1C1A075)
  L-aspartate 4-semialdehyde + phosphate + NADP(+) = 4-phospho-L-aspartate + NADPH + H(+) [RHEA:24284]
Step 3 of 4: 4-hydroxy-tetrahydrodipicolinate synthase (EC 4.3.3.7). Genes: dapA (A8709_19485, A0A1C1A053), dapA (A8709_24065, A0A1C1A904)
  L-aspartate 4-semialdehyde + pyruvate = (2S,4S)-4-hydroxy-2,3,4,5-tetrahydrodipicolinate + H2O + H(+) [RHEA:34171]
Step 4 of 4: 4-hydroxy-tetrahydrodipicolinate reductase (EC 1.17.1.8). Genes: dapB (A8709_33330, A0A1C0ZX70)
  (S)-2,3,4,5-tetrahydrodipicolinate + NADP(+) + H2O = (2S,4S)-4-hydroxy-2,3,4,5-tetrahydrodipicolinate + NADPH + H(+) [RHEA:35331]
  (S)-2,3,4,5-tetrahydrodipicolinate + NAD(+) + H2O = (2S,4S)-4-hydroxy-2,3,4,5-tetrahydrodipicolinate + NADH + H(+) [RHEA:35323]

Sub-pathway: LL-2,6-diaminopimelate from (S)-tetrahydrodipicolinate (acetylase route)
Step 1 of 3: tetrahydrodipicolinate N-acetyltransferase (EC 2.3.1.89). Genes: dapH (A8709_24120, A0A1C1A8Y0)
  (S)-2,3,4,5-tetrahydrodipicolinate + acetyl-CoA + H2O = L-2-acetamido-6-oxoheptanedioate + CoA [RHEA:13085]
Step 3 of 3: N-acetyldiaminopimelate deacetylase (EC 3.5.1.47). Genes: A8709_24125 (A0A1C1A8Z6)
  N-acetyl-(2S,6S)-2,6-diaminopimelate + H2O = (2S,6S)-2,6-diaminopimelate + acetate [RHEA:20405]

Sub-pathway: DL-2,6-diaminopimelate from LL-2,6-diaminopimelate
Step 1 of 1: diaminopimelate epimerase (EC 5.1.1.7). Genes: dapF (A8709_23590, A0A1C1A8P9)
  (2S,6S)-2,6-diaminopimelate = meso-2,6-diaminopimelate [RHEA:15393]

Sub-pathway: L-lysine from DL-2,6-diaminopimelate
Step 1 of 1: diaminopimelate decarboxylase (EC 4.1.1.20). Genes: lysA (A8709_32140, A0A1C0ZWM3)
  meso-2,6-diaminopimelate + H(+) = L-lysine + CO2 [RHEA:15101]
